(S)-3-hydroxy-3-methylglutaryl-CoA degradation in Phalacrocorax carbo

Class: Metabolic intermediate metabolism. Proteins placed by automatic annotation (unreviewed entries).

Sub-pathway: acetoacetate from (S)-3-hydroxy-3-methylglutaryl-CoA
Step 1 of 1: hydroxymethylglutaryl-CoA lyase (EC 4.1.3.4). Genes: N336_10890 (A0A093R3I5)
  (3S)-3-hydroxy-3-methylglutaryl-CoA = acetoacetate + acetyl-CoA [RHEA:24404]
